Coenzyme A biosynthesis in Thermosediminibacter litoriperuensis

Class: Cofactor biosynthesis. Proteins placed by automatic annotation (unreviewed entries).

Sub-pathway: CoA from (R)-pantothenate
Step 1 of 5: pantothenate kinase (EC 2.7.1.33). Genes: coaX (LZ11_00198, A0A5S5B0U9)
  (R)-pantothenate + ATP = (R)-4'-phosphopantothenate + ADP + H(+) [RHEA:16373]
Step 3 of 5: phosphopantothenoylcysteine decarboxylase (EC 4.1.1.36); phosphopantothenate--cysteine ligase (CTP) (EC 6.3.2.5). Genes: coaBC (LZ11_00163, A0A5S5AZ59)
  N-[(R)-4-phosphopantothenoyl]-L-cysteine + H(+) = (R)-4'-phosphopantetheine + CO2 [RHEA:16793]
  (R)-4'-phosphopantothenate + L-cysteine + CTP = N-[(R)-4-phosphopantothenoyl]-L-cysteine + CMP + diphosphate + H(+) [RHEA:19397]
Step 4 of 5: pantetheine-phosphate adenylyltransferase (EC 2.7.7.3). Genes: coaD (LZ11_00147, A0A5S5AZ43)
  (R)-4'-phosphopantetheine + ATP + H(+) = 3'-dephospho-CoA + diphosphate [RHEA:19801]
Step 5 of 5: dephospho-CoA kinase (EC 2.7.1.24). Genes: coaE (LZ11_02227, A0A5S5AJ61)
  3'-dephospho-CoA + ATP = ADP + CoA + H(+) [RHEA:18245]
